Escherichia coli 113
====================

Carbohydrate-active enzymes of this genome, by CAZy family (locus or protein name [GenBank protein]).
Taxonomy ID: 562
Lineage: cellular organisms; Bacteria; Pseudomonadati; Pseudomonadota; Gammaproteobacteria; Enterobacterales; Enterobacteriaceae; Escherichia
Glycoside Hydrolases (GH) in 55 proteins; GlycosylTransferases (GT) in 46 proteins; Carbohydrate Esterases (CE) in 6 proteins; Carbohydrate-Binding Modules (CBM) in 8 proteins

GH1 (2): C9E42_05005 [QCN30422.1]; C9E42_06060 [QCN34687.1]
GH2 (2): C9E42_22695 (LacZ) [QCN33521.1]; C9E42_03985 [QCN30250.1]
GH3 (2): C9E42_17340 [QCN32585.1]; C9E42_09135 [QCN31172.1]
GH4 (3): C9E42_26795 [QCN34253.1]; C9E42_00320 [QCN29584.1]; C9E42_12665 [QCN31774.1]
GH8 (1): C9E42_01470 [QCN29792.1]
GH13 (5): C9E42_15325 (fragment) [QCN32233.1]; C9E42_01210 [QCN29747.1]; C9E42_15330 (fragment) [QCN32234.1]; C9E42_26125 (TreC) [QCN34134.1]; C9E42_11455 [QCN31559.1]
GH23 (4): C9E42_16290 [QCN32396.1]; C9E42_25365 [QCN34004.1]; C9E42_06900 [QCN30756.1]; C9E42_04635 [QCN30356.1]
GH23+CBM50+CBM50 (1): C9E42_23880 [QCN33732.1]
GH24 (11): C9E42_20320 [QCN33103.1]; C9E42_18865 [QCN32845.1]; C9E42_06500 (fragment) [QCN30687.1]; C9E42_17085 [QCN32539.1]; C9E42_13685 [QCN31952.1]; C9E42_24350 [QCN33816.1]; C9E42_11050 [QCN31488.1]; C9E42_10410 [QCN31395.1]; C9E42_09380 [QCN31213.1]; C9E42_14095 [QCN32015.1]; C9E42_15800 [QCN32319.1]
GH25 (1): C9E42_09680 [QCN31267.1]
GH31 (2): C9E42_28310 [QCN34522.1]; C9E42_00780 [QCN29666.1]
GH32 (1): C9E42_07905 [QCN30942.1]
GH37 (1): C9E42_01540 (TreF) [QCN29804.1]
GH63 (1): C9E42_03965 [QCN30246.1]
GH65 (1): C9E42_15290 [QCN32227.1]
GH73 (1): C9E42_17475 (FlgJ) [QCN32612.1]
GH77 (1): C9E42_02300 [QCN29949.1]
GH102 (1): C9E42_05560 [QCN30518.1]
GH103 (1): C9E42_06135 [QCN30624.1]
GH104 (2): C9E42_23445 [QCN33656.1]; C9E42_16645 [QCN32459.1]
GH127 (1): C9E42_01180 [QCN29741.1]
GH186 (2): C9E42_17640 (MdoG) [QCN34803.1]; C9E42_14955 (MdoD) [QCN32167.1]
GHnc (4): C9E42_05335 [QCN30479.1]; C9E42_01215 [QCN29748.1]; C9E42_00560 (EtgA) [QCN29627.1]; C9E42_17395 [QCN32596.1]
GT1 (1): C9E42_17875 [QCN32677.1]
GT2 (10): C9E42_09990 [QCN31325.1]; C9E42_17635 [QCN32642.1]; C9E42_09915 [QCN31310.1]; C9E42_01920 [QCN29874.1]; C9E42_18420 (PgaC) [QCN32764.1]; C9E42_09895 [QCN31306.1]; C9E42_00980 [QCN29704.1]; C9E42_01460 (BcsA) [QCN29790.1]; C9E42_08450 [QCN31045.1]; C9E42_10000 [QCN31327.1]
GT4 (6): C9E42_09940 (WcaI) [QCN31315.1]; C9E42_29185 [QCN34931.1]; C9E42_10015 [QCN31329.1]; C9E42_00915 [QCN29691.1]; C9E42_09970 (WcaL) [QCN31321.1]; C9E42_00940 [QCN29696.1]
GT5 (1): C9E42_02220 [QCN29933.1]
GT8 (2): C9E42_00925 [QCN29693.1]; C9E42_00935 [QCN29695.1]
GT9 (3): C9E42_00910 [QCN29690.1]; C9E42_00950 [QCN29698.1]; C9E42_00955 [QCN29699.1]
GT19 (1): C9E42_24030 [QCN33755.1]
GT20 (1): C9E42_11775 [QCN31611.1]
GT26 (1): C9E42_28760 [QCN34596.1]
GT28 (1): C9E42_24815 (MurG) [QCN33904.1]
GT30 (1): C9E42_00905 [QCN29689.1]
GT35 (2): C9E42_02295 [QCN29948.1]; C9E42_02225 [QCN29934.1]
GT44 (2): C9E42_29580 (ToxB) [QCN34990.1]; C9E42_04520 (fragment) [QCN30342.1]
GT51 (4): C9E42_02420 [QCN29971.1]; C9E42_24200 (MrcB) [QCN33788.1]; C9E42_03290 [QCN30126.1]; C9E42_07110 [QCN30798.1]
GT56 (1): C9E42_28770 [QCN34598.1]
GT83 (1): C9E42_08435 [QCN31042.1]
GT119 (2): C9E42_21185 [QCN33246.1]; C9E42_24820 [QCN33905.1]
GT120 (1): C9E42_28765 [QCN34597.1]
GT121 (1): C9E42_00945 [QCN29697.1]
GTnc (4): C9E42_09905 (WcaC) [QCN31308.1]; C9E42_21600 (NfrB) [QCN33323.1]; C9E42_20190 (NleB) [QCN33083.1]; C9E42_04535 [QCN30344.1]
CE4+GH153 (1): C9E42_18415 [QCN32763.1]
CE8 (1): C9E42_20440 [QCN33121.1]
CE9 (2): C9E42_20985 [QCN33218.1]; C9E42_03670 (NagA) [QCN30195.1]
CE11 (1): C9E42_24785 (LpxC) [QCN33898.1]
CEnc (1): C9E42_25835 [QCN34088.1]
CBM34+GH13 (1): C9E42_22385 [QCN33465.1]
CBM48+GH13 (2): C9E42_02210 [QCN29931.1]; C9E42_02205 [QCN29930.1]
CBM50 (4): C9E42_05195 [QCN30457.1]; C9E42_06330 [QCN30658.1]; C9E42_11975 [QCN31648.1]; C9E42_05940 [QCN30591.1]